Coenzyme metabolism > FMN/FAD biosynthesis > riboflavin synthase (RibC)
Marchantia polymorpha, MapMan bin assignment (MapMan store resource 538)

Identifier: 7.10.8
Parent bin: Coenzyme metabolism > FMN/FAD biosynthesis

Genes assigned to this bin (1):
- mapoly0026s0114
